Organism: Desulfolutivibrio sulfodismutans. Proteins placed by automatic annotation (unreviewed entries).

Sub-pathway: 2-hydroxy-3-oxobutyl phosphate from D-ribulose 5-phosphate
Step 1 of 1: 3,4-dihydroxy-2-butanone-4-phosphate synthase (EC 4.1.99.12). Genes: ribB (G3N56_08700, A0A7K3NKT6)
  D-ribulose 5-phosphate = (2S)-2-hydroxy-3-oxobutyl phosphate + formate + H(+) [RHEA:18457]
Step 1 of 1: 3,4-dihydroxy-2-butanone-4-phosphate synthase (EC 4.1.99.12); GTP cyclohydrolase II (EC 3.5.4.25). Genes: ribBA (G3N56_05920, A0A7K3NJA3)
  D-ribulose 5-phosphate = (2S)-2-hydroxy-3-oxobutyl phosphate + formate + H(+) [RHEA:18457]
  GTP + 4 H2O = 2,5-diamino-6-hydroxy-4-(5-phosphoribosylamino)-pyrimidine + formate + 2 phosphate + 3 H(+) [RHEA:23704]

Sub-pathway: 5-amino-6-(D-ribitylamino)uracil from GTP
Step 2 of 4: diaminohydroxyphosphoribosylaminopyrimidine deaminase (EC 3.5.4.26); 5-amino-6-(5-phosphoribosylamino)uracil reductase (EC 1.1.1.193). Genes: ribD (G3N56_03085, A0A7K3NHQ3)
  2,5-diamino-6-hydroxy-4-(5-phosphoribosylamino)-pyrimidine + H2O + H(+) = 5-amino-6-(5-phospho-D-ribosylamino)uracil + NH4(+) [RHEA:21868]
  5-amino-6-(5-phospho-D-ribitylamino)uracil + NADP(+) = 5-amino-6-(5-phospho-D-ribosylamino)uracil + NADPH + H(+) [RHEA:17845]

Sub-pathway: riboflavin from 2-hydroxy-3-oxobutyl phosphate and 5-amino-6-(D-ribitylamino)uracil
Step 1 of 2: 6,7-dimethyl-8-ribityllumazine synthase (EC 2.5.1.78). Genes: ribH (G3N56_05925, A0A7K3NJA7)
  (2S)-2-hydroxy-3-oxobutyl phosphate + 5-amino-6-(D-ribitylamino)uracil = 6,7-dimethyl-8-(1-D-ribityl)lumazine + phosphate + 2 H2O + H(+) [RHEA:26152]

Pathway: riboflavin biosynthesis (cofactor biosynthesis) in Desulfolutivibrio sulfodismutans.
